Ubiquinone and other terpenoid-quinone biosynthesis - Corynebacterium crudilactis
KEGG pathway ccjz00130
Organism: Corynebacterium crudilactis (Prokaryotes > Bacteria > Actinomycetota > Corynebacterium)
The steps and any description are KEGG's general ones. This genome's genes are matched to them by orthology.
Class: Metabolism > Metabolism of cofactors and vitamins

Menaquinone biosynthesis, chorismate (+ polyprenyl-PP) => menaquinol (module M00116, partly present):
Step 1: Chorismate <=> Isochorismate (R01717, EC 5.4.4.2). Catalysed by isochorismate synthase: ccrud_06175.
Step 2: Isochorismate => 2-Succinyl-5-enolpyruvyl-6-hydroxy-3-cyclohexene-1-carboxylate. Isochorismate + 2-Oxoglutarate <=> 2-Succinyl-5-enolpyruvyl-6-hydroxy-3-cyclohexene-1-carboxylate + CO2 (R08165, EC 2.2.1.9). Catalysed by 2-succinyl-5-enolpyruvyl-6-hydroxy-3-cyclohexene-1-carboxylate synthase: ccrud_02430.
Step 3: 2-Succinyl-5-enolpyruvyl-6-hydroxy-3-cyclohexene-1-carboxylate => (1R,6R)-6-Hydroxy-2-succinylcyclohexa-2,4-diene-1-carboxylate. Reaction R08166. No gene is listed for this step.
Step 4: (1R,6R)-6-Hydroxy-2-succinylcyclohexa-2,4-diene-1-carboxylate => 2-Succinylbenzoate. 2-Succinylbenzoate + H2O <=> (1R,6R)-6-Hydroxy-2-succinylcyclohexa-2,4-diene-1-carboxylate (R04031, EC 4.2.1.113). Catalysed by o-succinylbenzoate synthase: ccrud_02425.
Step 5: 2-Succinylbenzoate => 2-Succinylbenzoyl-CoA. ATP + 2-Succinylbenzoate + CoA <=> AMP + Diphosphate + 2-Succinylbenzoyl-CoA (R04030, EC 6.2.1.26). Catalysed by o-succinylbenzoate---CoA ligase: ccrud_02360.
Step 6: 2-Succinylbenzoyl-CoA <=> 1,4-Dihydroxy-2-naphthoyl-CoA. 2-Succinylbenzoyl-CoA <=> 1,4-Dihydroxy-2-naphthoyl-CoA + H2O (R07263, EC 4.1.3.36). Catalysed by naphthoate synthase: ccrud_02410.
Step 7: 1,4-Dihydroxy-2-naphthoyl-CoA => 1,4-Dihydroxy-2-naphthoate. 1,4-Dihydroxy-2-naphthoyl-CoA + H2O <=> 1,4-Dihydroxy-2-naphthoate + CoA (R07262, EC 3.1.2.28). Catalysed by 1,4-dihydroxy-2-naphthoyl-CoA hydrolase: ccrud_07040.
Step 8: 1,4-Dihydroxy-2-naphthoate + all-trans-Polyprenyl diphosphate => Demethylmenaquinol. all-trans-Polyprenyl diphosphate + 1,4-Dihydroxy-2-naphthoate <=> Demethylmenaquinol + Diphosphate + CO2 (R10757, EC 2.5.1.74). Catalysed by 1,4-dihydroxy-2-naphthoate polyprenyltransferase: ccrud_02350.
Step 9: Demethylmenaquinol => Menaquinol. Demethylmenaquinol + S-Adenosyl-L-methionine <=> Menaquinol + S-Adenosyl-L-homocysteine (R09736, EC 2.1.1.163). Catalysed by demethylmenaquinone methyltransferase / 2-methoxy-6-polyprenyl-1,4-benzoquinol methylase: ccrud_02450.

Further reactions:
* 2-Methoxy-6-all-trans-polyprenyl-1,4-benzoquinol => 5-Methoxy-2-methyl-3-(all-trans-polyprenyl)benzene-1,4-diol. S-Adenosyl-L-methionine + 2-Methoxy-6-all-trans-polyprenyl-1,4-benzoquinol <=> S-Adenosyl-L-homocysteine + 5-Methoxy-2-methyl-3-(all-trans-polyprenyl)benzene-1,4-diol (R09737, EC 2.1.1.201). Catalysed by demethylmenaquinone methyltransferase / 2-methoxy-6-polyprenyl-1,4-benzoquinol methylase: ccrud_02450.
* Phylloquinone => Phylloquinol. Phylloquinone + NADH + H+ <=> Phylloquinol + NAD+ (R03816, EC 1.6.5.2). Catalysed by NAD(P)H dehydrogenase (quinone): ccrud_06580.
* Menaquinone => Menaquinol. Menaquinone + H+ + NADH <=> Menaquinol + NAD+ (R02964, EC 1.6.5.2). Catalysed by NAD(P)H dehydrogenase (quinone): ccrud_06580.
* 2-Polyprenyl-6-methoxy-1,4-benzoquinone + S-Adenosyl-L-methionine <=> 2-Polyprenyl-3-methyl-6-methoxy-1,4-benzoquinone + S-Adenosyl-L-homocysteine (R08774). Catalysed by demethylmenaquinone methyltransferase / 2-methoxy-6-polyprenyl-1,4-benzoquinol methylase: ccrud_02450.
